Organism: Coffea canephora
Source: MapMan bin assignment (PLAZA 5.0)

Genes assigned to this bin (1):
- Cc09_g10830

MapMan bin: Protein biosynthesis > ribosome biogenesis > small ribosomal subunit (SSU) > SSU processome > pre-40S ribosomal subunit nuclear assembly > assembly factor (NOC4)
Identifier: 17.1.3.2.1.13
Parent bin: Protein biosynthesis > ribosome biogenesis > small ribosomal subunit (SSU) > SSU processome > pre-40S ribosomal subunit nuclear assembly
